Nucleotide excision repair - Rhizobium rosettiformans
KEGG pathway rros03420
Organism: Rhizobium rosettiformans (Prokaryotes > Bacteria > Alphaproteobacteria > Rhizobium)
The steps and any description are KEGG's general ones. This genome's genes are matched to them by orthology.
Class: Genetic Information Processing > Replication and repair

Nucleotide excision repair (NER) is a mechanism to recognize and repair bulky DNA damage caused by compounds, environmental carcinogens, and exposure to UV-light. In humans hereditary defects in the NER pathway are linked to at least three diseases: xeroderma pigmentosum (XP), Cockayne syndrome (CS), and trichothiodystrophy (TTD). The repair of damaged DNA involves at least 30 polypeptides within two different sub-pathways of NER known as transcription-coupled repair (TCR-NER) and global genome repair (GGR-NER). TCR refers to the expedited repair of lesions located in the actively transcribed strand of genes by RNA polymerase II (RNAP II). In GGR-NER the first step of damage recognition involves XPC-hHR23B complex together with XPE complex (in prokaryotes, uvrAB complex). The following steps of GGR-NER and TCR-NER are similar.

Genes:
- mfd (D4A92_17495): transcription-repair coupling factor [K03723; EC 5.6.2.4]
- uvrA (D4A92_17425): excinuclease ABC subunit UvrA [K03701]
- uvrB (D4A92_17780): excinuclease ABC subunit UvrB [K03702]
- uvrC (D4A92_14600): excinuclease ABC subunit UvrC [K03703]
- D4A92_19075: ATP-dependent DNA helicase [K03657; EC 5.6.2.4]
- D4A92_23415: ATP-dependent helicase [K03657; EC 5.6.2.4]
- polA (D4A92_07315): DNA polymerase I [K02335; EC 2.7.7.7]
- ligA (D4A92_19205): NAD-dependent DNA ligase LigA [K01972; EC 6.5.1.2]

Related pathways:
- RNA polymerase
